Organism: Cephalopterus ornatus. Proteins placed by automatic annotation (unreviewed entries).

Sub-pathway: glutathione from L-cysteine and L-glutamate
Step 1 of 2: glutamate--cysteine ligase (EC 6.3.2.2). Genes: Gclc (CEPORN_R09250, A0A7K5UNM9)
  L-cysteine + L-glutamate + ATP = gamma-L-glutamyl-L-cysteine + ADP + phosphate + H(+) [RHEA:13285]

Not placed at a step:
Other members. Genes: Gclm (CEPORN_R02110, A0A7K5UCG5)

Pathway: glutathione biosynthesis (sulfur metabolism) in Cephalopterus ornatus.
